# Biosynthesis of various antibiotics - Pectobacterium atrosepticum JG10-08
KEGG pathway patr00998
Organism: Pectobacterium atrosepticum JG10-08 (Prokaryotes > Bacteria > Enterobacteria > Pectobacterium)
Projected from a reference pathway through KEGG orthologs, so not all of it need apply to this organism.
Class: Metabolism > Biosynthesis of other secondary metabolites

Reactions
* Anthraniloyl-CoA => 2-Methylquinolin-4-ol. Anthraniloyl-CoA + 2 Malonyl-CoA <=> 2-Methylquinolin-4-ol + 3 CO2 + 3 CoA (R12049, EC 2.3.1.-). Catalysed by acyl carrier protein: EV46_04900, EV46_08615, EV46_22415, EV46_22420.
* Phosphoenolpyruvate <=> 3-Phosphonopyruvate (R00661, EC 5.4.2.9). Catalysed by phosphoenolpyruvate phosphomutase: EV46_02520.
* 3-Phosphonopyruvate => Phosphonoacetaldehyde. 3-Phosphonopyruvate <=> Phosphonoacetaldehyde + CO2 (R04053, EC 4.1.1.82). Catalysed by phosphonopyruvate decarboxylase: EV46_02525.

Compounds on the reference map, across all species
ATP; Pyruvate; Acetyl-CoA; L-Glutamate; 2-Oxoglutarate; Oxaloacetate; L-Aspartate; FMN; L-Arginine; L-Serine; Phosphoenolpyruvate; L-Ornithine; L-Tyrosine; Malonyl-CoA; D-Fructose 6-phosphate; Nitrite; D-Glucose 6-phosphate; Anthranilate; Isopentenyl diphosphate; 3-Phospho-D-glycerate; Chorismate; Prephenate; D-Erythrose 4-phosphate; Geranylgeranyl diphosphate; L-Aspartate 4-semialdehyde; trans,trans-Farnesyl diphosphate; O-Acetyl-L-serine; O-Phospho-L-serine; 3-(4-Hydroxyphenyl)pyruvate; Puromycin; Pentalenene; Anthraniloyl-CoA; 3-Phosphonopyruvate; Phosphonoacetaldehyde; L-2,3-Diaminopropanoate; N(omega)-Hydroxyarginine; 2-Hydroxyethylphosphonate; (S)-2-Hydroxypropylphosphonate; Fosfomycin; 3'-Keto-3'-deoxy-ATP; 3'-Keto-3'-deoxy-AMP; 3'-Amino-3'-deoxy-AMP; N6,N6,O-Tridemethylpuromycin-5'-phosphate; N-Acetyl-N6,N6,O-tridemethylpuromycin-5'-phosphate; N-Acetyl-N6,O-didemethylpuromycin-5'-phosphate; N-Acetyl-O-demethylpuromycin-5'-phosphate; N-Acetyl-O-demethylpuromycin; N-Acetylpuromycin; Hydroxyurea; Cycloserine; Fumagillin; Aurachin D; 3-Amino-4-hydroxybenzoate; Kanosamine; Kanosamine 6-phosphate; Terpentetriene; Terpentedienyl diphosphate; Pentalen-13-al; Pentalenolactone F; Pentalenolactone D; 1-Deoxy-11-oxopentalenate; Neopentalenolactone D; 1-Deoxy-11beta-hydroxypentalenate; 1-Deoxypentalenate; Pentalenate; Pentalenolactone; O-Ureido-L-serine; O-Ureido-D-serine; 3-Dehydro-D-glucose 6-phosphate; L-Dihydroanticapsin; L-Anticapsin; Bacilysin; 3-[(4R)-4-Hydroxycyclohexa-1,5-dien-1-yl]-2-oxopropanoate; N3-Fumaroyl-L-2,3-diaminopropanoate; Dapdiamide A; Dapdiamide B; Dapdiamide C; 3-{[(2E)-4-Amino-4-oxobut-2-enoyl]amino}-L-alanine; 3-[(1E,4R)-4-Hydroxycyclohex-2-en-1-ylidene]-2-oxopropanoate; (3E)-3-[(1R,5R,6S)-5-Hydroxy-7-oxabicyclo[4.1.0]heptan-2-ylidene]-2-oxopropanoate; 3-[(1R,2S,5R,6S)-5-Hydroxy-7-oxabicyclo[4.1.0]heptan-2-yl]-2-oxopropanoate; Terpentecin; Aurachin B; 4-Hydroxy-2-methyl-3-oxo-4-[(2E,6E)-farnesyl]-3,4-dihydroquinoline 1-oxide; Aurachin C; N-[(2S)-2-Amino-2-carboxyethyl]-L-glutamate; 8-Amino-8-demethylriboflavin; Roseoflavin; 8-Demethyl-8-(methylamino)riboflavin; 8-Demethyl-8-formylriboflavin 5'-phosphate; 8-Carboxy-8-demethylriboflavin 5'-phosphate; 8-Amino-8-demethylriboflavin 5'-phosphate; 2-Methylquinolin-4-ol; Aurachin B epoxide; Aurachin A; Cytidine 5'-{[hydroxy(2-hydroxyethyl)phosphonoyl]phosphate}; Cytidine 5'-({hydroxy[(S)-2-hydroxypropyl]phosphonoyl}phosphate); (2S)-2-Nitrobutanedioate; Cremeomycin; 3-Amino-2-hydroxy-4-methoxybenzoate; 3-Amino-2,4-dihydroxybenzoate; (+)-exo-beta-Bergamotene; Fumagillol; 5-Dehydrofumagillol; 5-Dehydro-6-demethoxyfumagillol; 5-Dehydro-6-demethoxy-6-hydroxyfumagillol; Prefumagillin; Dodecapentaenoyl-[acyl-carrier protein]

Related pathways
* Glycolysis / Gluconeogenesis; Citrate cycle (TCA cycle); Pentose phosphate pathway; Arginine biosynthesis; Alanine, aspartate and glutamate metabolism; Glycine, serine and threonine metabolism; Phenylalanine, tyrosine and tryptophan biosynthesis; Phosphonate and phosphinate metabolism; Terpenoid backbone biosynthesis
